Tyrosine metabolism in Gardnerella swidsinskii
Subsystem of 2792979.8 (emmamglass/bacterialvaginosis_interactions), a genome-scale metabolic model of Gardnerella swidsinskii. It holds 5 reactions and 4 genes.
The model file names no subsystems; reactions are grouped by the subsystem or pathway that their identifiers have in BiGG, VMH, KEGG or MetaCyc, so a group may be only a fragment of its pathway.
Identifiers like mtv:RVBD_0781 are KEGG genes, often of other species, which seem to stand in for this genome's matching genes.

- O2 + L-Dopa -> 4-(L-Alanin-3-yl)-2-hydroxy-cis,cis-muconate 6-semialdehyde + H+ in the cytosol. 3,4-Dihydroxy-L-Phenylalanine:Oxygen 4,5-Oxidoreductase (Recyclizing) (EC 1.13.11.-, 1.13.11.29), encoded by mtv:RVBD_0781.
- 3,4-Dihydroxymandelaldehyde + NADH + H+ <-> 3,4-Dihydroxyphenylethyleneglycol + NAD in the cytosol. 3,4-Dihydroxyphenylglycolaldehyde Reductase (EC 1.1.1.1), encoded by gva:HMPREF0424_0254.
- p-hydroxyphenylpyruvate -> 4-Hydroxy-enol-phenylpyruvate in the cytosol. 3-(4-Hydroxyphenyl)pyruvate keto-enol-isomerase (EC 5.3.2.1), encoded by pmf:P9303_17651.
- 5-Carboxy-2-oxohept-3-enedioate + H+ -> 2-Hydroxyhepta-2,4-dienedioate + CO2 in the cytosol. 5-Oxopent-3-ene-1,2,5-tricarboxylate carboxy-lyase (EC 4.1.1.68), encoded by aad:TC41_0457.
- 2-Oxohept-3-enedioate <-> 2-Hydroxyhepta-2,4-dienedioate in the cytosol. rxn02885 (EC 5.3.2.M1, 5.3.3.-), encoded by aad:TC41_0457.

Genes: mtv:RVBD_0781, gva:HMPREF0424_0254, pmf:P9303_17651, aad:TC41_0457